pyrimidine ribonucleosides salvage II

Organism: Aquilegia coerulea
Source: AcoeruleaCyc enzyme list, placed on PMN pathways by enzyme name (computationally predicted pathway/genome database)

Identifier: PWY-6556
Pathway class: Pyrimidine Nucleotide Salvage; Pyrimidine Ribonucleoside Degradation
Part of: superpathway of pyrimidine ribonucleosides salvage
Evidence in the reference record: experimental

Summary (from the reference record of this pathway):
In plants, the pyrimidine nucleoside cytidine is first deaminated by cytidine deaminase to uridine [PMID 10024464, 10469156]. Uridine, also a pyrimidine nucleoside, is hydrolyzed by uridine nucleosidase to free the pyrimidine base uracil by removal of the sugar ribose group [PMID 19293370]. Both uracil and uridine can be scavenged to pyrimidine nucleotide via a salvage pathway. Alternatively, uracil can be further degraded to beta-alanine by releasing NH3 and CO2 in a three step reductive pathway (uracil degradation II (reductive)). Beta-alanine is a precursor of pentothenate and coenzyme A. In contrast, in E. coli and mammals, uridine is converted by uridine phosphorylase to the free uracil base and a phosphorylated ribose (pyrimidine ribonucleosides degradation I).

Reactions in order:
1. H+ + H2O + cytidine => uridine + ammonium (EC 3.5.4.5; CYTIDEAM2-RXN)
   enzyme: cytidine deaminase, encoded by Aqcoe7G129100
2. uridine + H2O => D-ribofuranose + uracil (EC 3.2.2.3; URIDINE-NUCLEOSIDASE-RXN)
   enzyme: uridine nucleosidase, encoded by Aqcoe1G449800

Genes (2): Aqcoe7G129100, Aqcoe1G449800
